Purine metabolism in Vibrio sp. EJY3
Subsystem of Path2Models BMID000000140908, a genome-scale metabolic model of Vibrio sp. EJY3. It holds 108 reactions and 163 genes.
The model assigns no subsystems; reactions are grouped by the KEGG pathway of their KEGG reaction, so a group may be only a fragment of its pathway. Arrows are two-way because the pipeline did not curate directions.

- pyruvate + ATP ⇌ H(+) + ADP + phosphoenolpyruvate in the intracellular. ATP:pyruvate 2-O-phosphotransferase (EC 2.7.1.40), encoded by VEJY3_01730 or VEJY3_10600 or VEJY3_02765 or VEJY3_16941 or VEJY3_20396 or MetaCyc_GJV8_357_MONOMER or MetaCyc_GJV8_2159_MONOMER. KEGG R00200.
- H(+) + pyruvate + GTP ⇌ H(+) + GDP(2-) + phosphoenolpyruvate in the intracellular. GTP:pyruvate 2-O-phosphotransferase (EC 2.7.1.40), encoded by VEJY3_01730 or VEJY3_10600 or VEJY3_02765. KEGG R00430.
- thioredoxin + GDP(2-) ⇌ thioredoxin disulfide + H2O + dGDP in the intracellular. 2'-Deoxyguanosine 5'-diphosphate:oxidized-thioredoxin 2'-oxidoreductase (EC 1.17.4.1), encoded by VEJY3_10135 or VEJY3_10140 or MetaCyc_GJV8_2062_MONOMER or MetaCyc_GJV8_2063_MONOMER. KEGG R02019.
- dGDP + ADP ⇌ ATP + dGMP(2-) in the intracellular. ATP:dGMP phosphotransferase (EC 2.7.4.12, 2.7.4.8), encoded by VEJY3_00750. KEGG R02090.
- H2O + dGMP(2-) ⇌ 2'-deoxyguanosine + phosphate in the intracellular. 2'-Deoxyguanosine 5'-monophosphate phosphohydrolase (EC 3.1.3.2, 3.1.3.31, 3.1.3.5, 3.1.3.6, 3.6.1.11), encoded by VEJY3_03440 or VEJY3_04250 or VEJY3_05835 or VEJY3_13190 or VEJY3_20006 or VEJY3_20526. KEGG R01968.
- guanine + 2-deoxy-alpha-D-ribose 1-phosphate(2-) ⇌ 2'-deoxyguanosine + phosphate in the intracellular. Deoxyguanosine:orthophosphate ribosyltransferase (EC 2.4.2.1, 2.4.2.4), encoded by VEJY3_12585 or VEJY3_23376 or MetaCyc_GJV8_4737_MONOMER or MetaCyc_GJV8_2555_MONOMER. KEGG R01969.
- H2O + dGTP(3-) ⇌ H(+) + triphosphate(4-) + 2'-deoxyguanosine in the intracellular. dGTP triphosphohydrolase (EC 3.1.5.1), encoded by VEJY3_04245. KEGG R01856.
- H(+) + dGMP(2-) + ADP ⇌ ATP + 2'-deoxyguanosine in the intracellular. ATP:deoxyguanosine 5'-phosphotransferase (EC 2.7.1.113, 2.7.1.74), encoded by VEJY3_03440 or VEJY3_04250 or VEJY3_05835 or VEJY3_13190 or VEJY3_20006 or VEJY3_20526. KEGG R01967.
- H2O + dGTP(3-) ⇌ H(+) + diphosphate(3-) + dGMP(2-) in the intracellular. 2'-Deoxyguanosine 5'-triphosphate diphosphohydrolase (EC 3.5.4.25, 3.6.1.-, 3.6.1.19, 3.6.1.23, 3.6.1.55, 3.6.1.56), encoded by VEJY3_13480. KEGG R01855.
- H2O + L-glutamine zwitterion + 5-phosphoribosyl diphosphate ⇌ diphosphate(3-) + 5-phosphonato-D-ribosylaminium(1-) + L-glutamate in the intracellular. 5-phosphoribosylamine:diphosphate phospho-alpha-D-ribosyltransferase (glutamate-amidating) (EC 2.4.2.14), encoded by VEJY3_11255 or MetaCyc_GJV8_148_MONOMER or MetaCyc_GJV8_2291_MONOMER. KEGG R01072.
- H2O + 5'-xanthylate(2-) + ATP + L-glutamine zwitterion ⇌ 2 H(+) + diphosphate(3-) + GMP(3-) + AMP + L-glutamate in the intracellular. Xanthosine-5'-phosphate:L-glutamine amido-ligase (AMP-forming) (EC 6.3.4.1, 6.3.5.2), encoded by VEJY3_02825 or VEJY3_20706 or MetaCyc_GJV8_3661_MONOMER or MetaCyc_GJV8_4210_MONOMER or MetaCyc_GJV8_584_MONOMER or MetaCyc_GJV8_928_MONOMER or MetaCyc_GJV8_1701_MONOMER. KEGG R01231.
- H2O + ATP + L-glutamine zwitterion + N(2)-formyl-N(1)-(5-phospho-D-ribosyl)glycinamide(2-) ⇌ H(+) + 2-(Formamido)-N1-(5-prime-phosphoribosyl)acetamidine + ADP + L-glutamate + phosphate in the intracellular. 5'-Phosphoribosylformylglycinamide:L-glutamine amido-ligase (ADP-forming) (EC 6.3.5.3), encoded by VEJY3_03050 or MetaCyc_GJV8_629_MONOMER. KEGG R04463.
- H(+) + ATP + 2-(Formamido)-N1-(5-prime-phosphoribosyl)acetamidine ⇌ H(+) + 5-amino-1-(5-phosphonato-D-ribosyl)imidazol-3-ium + ADP + phosphate in the intracellular. 2-(Formamido)-N1-(5-phosphoribosyl)acetamidine cyclo-ligase (ADP-forming) (EC 6.3.3.1), encoded by VEJY3_11910 or MetaCyc_GJV8_2420_MONOMER. KEGG R04208.
- 2 H(+) + 5-carboxylatoamino-1-(5-O-phosphonato-D-ribosyl)imidazole(3-) + ADP + phosphate ⇌ ATP + 5-amino-1-(5-phosphonato-D-ribosyl)imidazol-3-ium + bicarbonate in the intracellular. 5-amino-1-(5-phospho-D-ribosyl)imidazole:carbon-dioxide ligase (ADP-forming) (EC 6.3.4.18), encoded by VEJY3_15295 or MetaCyc_GJV8_3170_MONOMER. KEGG R07404.
- 2 H(+) + 5-amino-1-(5-phosphonato-D-ribosyl)imidazole-4-carboxylate ⇌ CO(2) + 5-amino-1-(5-phosphonato-D-ribosyl)imidazol-3-ium in the intracellular. 1-(5-phospho-D-ribosyl)-5-amino-4-imidazolecarboxylate carboxy-lyase (EC 4.1.1.21), encoded by MetaCyc_GJV8_3169_MONOMER or MetaCyc_GJV8_3170_MONOMER. KEGG R04209.
- 2 H(+) + H2O + allantoate ⇌ CO(2) + NH4(+) + (S)-2-ureidoglycine in the intracellular. allantoate amidinohydrolase (decarboxylating) (EC 3.5.3.9), encoded by VEJY3_06760 or MetaCyc_GJV8_4259_MONOMER. KEGG R02423.
- H2O + (S)-2-ureidoglycine ⇌ NH4(+) + (-)-ureidoglycolate in the intracellular. Ureidoglycine aminohydrolase (EC 3.5.3.-, 3.5.3.9), no gene assigned. KEGG R05554.
- H(+) + H2O + 2'-deoxyadenosine ⇌ NH4(+) + 2'-deoxyinosine in the intracellular. Deoxyadenosine aminohydrolase (EC 3.5.4.17, 3.5.4.4), encoded by VEJY3_00525 or VEJY3_17341 or MetaCyc_GJV8_3534_MONOMER or MetaCyc_GJV8_117_MONOMER. KEGG R02556.
- hypoxanthine + 2-deoxy-alpha-D-ribose 1-phosphate(2-) ⇌ phosphate + 2'-deoxyinosine in the intracellular. Deoxyinosine:orthophosphate ribosyltransferase (EC 2.4.2.1, 2.4.2.4), encoded by VEJY3_12585 or VEJY3_23376 or MetaCyc_GJV8_4737_MONOMER or MetaCyc_GJV8_2555_MONOMER. KEGG R02748.
- H(+) + H2O + adenosine ⇌ NH4(+) + inosine in the intracellular. Adenosine aminohydrolase (EC 3.5.4.4), encoded by VEJY3_00525 or VEJY3_17341 or MetaCyc_GJV8_3534_MONOMER or MetaCyc_GJV8_117_MONOMER. KEGG R01560.
- H(+) + IMP(2-) + ADP ⇌ ATP + inosine in the intracellular. ATP:inosine 5'-phosphotransferase (EC 2.7.1.73), encoded by VEJY3_05530 or VEJY3_20091 or MetaCyc_GJV8_4087_MONOMER or MetaCyc_GJV8_1150_MONOMER. KEGG R01131.
- inosine + phosphate ⇌ IMP(2-) + H2O in the intracellular. Inosine 5'-monophosphate phosphohydrolase (EC 3.1.3.1, 3.1.3.31, 3.1.3.5), encoded by VEJY3_03440 or VEJY3_04250 or VEJY3_05835 or VEJY3_13190 or VEJY3_20006 or VEJY3_20526 or MetaCyc_GJV8_4070_MONOMER or MetaCyc_GJV8_725_MONOMER or MetaCyc_GJV8_891_MONOMER or MetaCyc_GJV8_1211_MONOMER. KEGG R01126.
- H(+) + IMP(2-) + L-aspartate(1-) + GTP ⇌ 2 H(+) + GDP(2-) + N(6)-(1,2-dicarboxylatoethyl)-AMP(4-) + phosphate in the intracellular. IMP:L-aspartate ligase (GDP-forming) (EC 6.3.4.4), encoded by VEJY3_14330 or VEJY3_16951 or MetaCyc_GJV8_3456_MONOMER or MetaCyc_GJV8_2939_MONOMER. KEGG R01135.
- AMP + fumarate(2-) ⇌ N(6)-(1,2-dicarboxylatoethyl)-AMP(4-) in the intracellular. N6-(1,2-dicarboxyethyl)AMP AMP-lyase (fumarate-forming) (EC 4.3.2.2), encoded by VEJY3_05510 or MetaCyc_GJV8_1146_MONOMER. KEGG R01083.
- H(+) + GMP(3-) + ATP ⇌ GDP(2-) + ADP in the intracellular. ATP:GMP phosphotransferase (EC 2.7.4.8), encoded by VEJY3_00750 or MetaCyc_GJV8_162_MONOMER. KEGG R00332.
- H(+) + guanosine 3',5'-bis(diphosphate) + H2O ⇌ diphosphate(3-) + GDP(2-) in the intracellular. guanosine-3',5'-bis(diphosphate) 3'-diphosphohydrolase (EC 3.1.7.2), encoded by VEJY3_00740 or MetaCyc_GJV8_160_MONOMER. KEGG R00336.
- A 3'-phosphopolynucleotide + phosphate ⇌ GDP(2-) + A 3'-phosphopolynucleotide in the intracellular. polyribonucleotide:phosphate guanylyltransferase (EC 2.7.7.8), encoded by VEJY3_12670. KEGG R00439.
- A 3'-phosphopolynucleotide + phosphate ⇌ A 3'-phosphopolynucleotide + ADP in the intracellular. polyribonucleotide:phosphate adenylyltransferase (EC 2.7.7.8), encoded by VEJY3_12670. KEGG R00437.
- ATP + A 3'-phosphopolynucleotide ⇌ diphosphate(3-) + A 3'-phosphopolynucleotide in the intracellular. ATP:polynucleotide adenylyltransferase (EC 2.7.7.19, 2.7.7.48, 2.7.7.6), encoded by VEJY3_00745 or VEJY3_01405 or VEJY3_14760 or VEJY3_14765. KEGG R00435.
- A 3'-phosphopolynucleotide + GTP ⇌ diphosphate(3-) + A 3'-phosphopolynucleotide in the intracellular. GTP:RNA guanylyltransferase (DNA-directed) (EC 2.7.7.48, 2.7.7.6), encoded by VEJY3_00745 or VEJY3_01405 or VEJY3_14760 or VEJY3_14765. KEGG R00441.
- ATP ⇌ diphosphate(3-) + 3',5'-cyclic AMP(1-) in the intracellular. ATP diphosphate-lyase (cyclizing; 3',5'-cyclic-AMP-forming) (EC 4.6.1.1), encoded by VEJY3_15070 or MetaCyc_GJV8_3111_MONOMER. KEGG R00089.
- H2O + 3',5'-cyclic AMP(1-) ⇌ H(+) + AMP in the intracellular. adenosine 3',5'-phosphate 5'-nucleotidohydrolase (EC 3.1.4.17, 3.1.4.53), encoded by MetaCyc_GJV8_399_MONOMER. KEGG R00191.
- diphosphate(3-) + DNA ⇌ dATP + DNA in the intracellular. Deoxyadenosine 5'-triphosphate:DNA deoxynucleotidyltransferase (DNA-directed) (EC 2.7.7.7), encoded by VEJY3_00060 or VEJY3_00490 or VEJY3_03335 or VEJY3_10030 or VEJY3_10655 or VEJY3_11220 or VEJY3_11945 or VEJY3_12000 or VEJY3_12630 or VEJY3_13575 or VEJY3_14615 or VEJY3_21321 or VEJY3_22481. KEGG R00375.
- thioredoxin + ATP ⇌ thioredoxin disulfide + H2O + dATP in the intracellular. 2'-Deoxyadenosine 5'-triphosphate:oxydized-thioredoxin 2'-oxidoreductase (EC 1.17.4.2), encoded by VEJY3_19696. KEGG R02014.
- ATP + dADP ⇌ dATP + ADP in the intracellular. ATP:dADP phosphotransferase (EC 2.7.4.6), encoded by VEJY3_02765 or VEJY3_01730 or VEJY3_10600 or MetaCyc_GJV8_572_MONOMER. KEGG R01137.
- pyruvate + dATP ⇌ H(+) + dADP + phosphoenolpyruvate in the intracellular. dATP:pyruvate 2-O-phosphotransferase (EC 2.7.1.40), encoded by VEJY3_01730 or VEJY3_10600 or VEJY3_02765. KEGG R01138.
- thioredoxin + ADP ⇌ thioredoxin disulfide + H2O + dADP in the intracellular. 2'-Deoxyadenosine 5'-diphosphate:oxidized-thioredoxin 2'-oxidoreductase (EC 1.17.4.1), encoded by VEJY3_10135 or VEJY3_10140. KEGG R02017.
- dADP + ADP ⇌ ATP + dAMP in the intracellular. ATP:dAMP phosphotransferase (EC 2.7.4.11, 2.7.4.3), encoded by VEJY3_03735. KEGG R01547.
- H2O + dAMP ⇌ 2'-deoxyadenosine + phosphate in the intracellular. 2'-Deoxyadenosine 5'-monophosphate phosphohydrolase (EC 3.1.3.5), encoded by VEJY3_03440 or VEJY3_04250 or VEJY3_05835 or VEJY3_13190 or VEJY3_20006 or VEJY3_20526. KEGG R02088.
- adenine + 2-deoxy-alpha-D-ribose 1-phosphate(2-) ⇌ 2'-deoxyadenosine + phosphate in the intracellular. Deoxyadenosine:orthophosphate ribosyltransferase (EC 2.4.2.1, 2.4.2.4), encoded by VEJY3_12585 or VEJY3_23376 or MetaCyc_GJV8_4737_MONOMER or MetaCyc_GJV8_2555_MONOMER. KEGG R02557.
- H(+) + dAMP + ADP ⇌ ATP + 2'-deoxyadenosine in the intracellular. ATP:deoxyadenosine 5'-phosphotransferase (EC 2.7.1.74, 2.7.1.76), encoded by VEJY3_03440 or VEJY3_04250 or VEJY3_05835 or VEJY3_13190 or VEJY3_20006 or VEJY3_20526. KEGG R02089.
- thioredoxin + GTP ⇌ thioredoxin disulfide + H2O + dGTP(3-) in the intracellular. 2'-Deoxyguanosine 5'-triphosphate:oxydized-thioredoxin 2'-oxidoreductase (EC 1.17.4.2), encoded by VEJY3_19696. KEGG R02020.
- H(+) + ATP + dGDP ⇌ dGTP(3-) + ADP in the intracellular. ATP:dGDP phosphotransferase (EC 2.7.4.6), encoded by VEJY3_02765 or VEJY3_01730 or VEJY3_10600 or MetaCyc_GJV8_572_MONOMER. KEGG R01857.
- diphosphate(3-) + DNA ⇌ dGTP(3-) + DNA in the intracellular. Deoxyguanosine 5'-triphosphate:DNA deoxynucleotidyltransferase (DNA-directed) (EC 2.7.7.7), encoded by VEJY3_00060 or VEJY3_00490 or VEJY3_03335 or VEJY3_10030 or VEJY3_10655 or VEJY3_11220 or VEJY3_11945 or VEJY3_12000 or VEJY3_12630 or VEJY3_13575 or VEJY3_14615 or VEJY3_21321 or VEJY3_22481. KEGG R00376.
- pyruvate + dGTP(3-) ⇌ H(+) + dGDP + phosphoenolpyruvate in the intracellular. dGTP:pyruvate 2-O-phosphotransferase (EC 2.7.1.40), encoded by VEJY3_01730 or VEJY3_10600 or VEJY3_02765. KEGG R01858.
- adenine + 5-phosphoribosyl diphosphate ⇌ diphosphate(3-) + AMP in the intracellular. AMP:diphosphate phospho-D-ribosyltransferase (EC 2.4.2.7, 2.4.2.8), encoded by VEJY3_11225 or MetaCyc_GJV8_2285_MONOMER. KEGG R00190.
- 2 H(+) + diphosphate(3-) + GMP(3-) + AMP ⇌ NH4(+) + 5'-xanthylate(2-) + ATP in the intracellular. Xanthosine-5'-phosphate:ammonia ligase (AMP-forming) (EC 6.3.4.1, 6.3.5.2), encoded by VEJY3_02825 or VEJY3_20706 or MetaCyc_GJV8_584_MONOMER. KEGG R01230.
- 2 H(+) + GMP(3-) + NADPH ⇌ IMP(2-) + NH4(+) + NADP(+) in the intracellular. inosine-5'-phosphate:NADP+ oxidoreductase (aminating) (EC 1.6.6.8, 1.7.1.7), encoded by VEJY3_17801 or MetaCyc_GJV8_3626_MONOMER. KEGG R01134.
- H(+) + NADH(2-) + 5'-xanthylate(2-) ⇌ IMP(2-) + H2O + NAD(+) in the intracellular. IMP:NAD+ oxidoreductase (EC 1.1.1.205), encoded by VEJY3_02820 or MetaCyc_GJV8_583_MONOMER. KEGG R01130.
- hypoxanthine + 5-phosphoribosyl diphosphate ⇌ diphosphate(3-) + IMP(2-) in the intracellular. IMP:diphosphate phospho-D-ribosyltransferase (EC 2.4.2.8), encoded by VEJY3_12985 or MetaCyc_GJV8_638_MONOMER or MetaCyc_GJV8_2637_MONOMER. KEGG R01132.
- H2O + ITP(3-) ⇌ H(+) + diphosphate(3-) + IMP(2-) in the intracellular. Inosine 5'-triphosphate pyrophosphohydrolase (EC 3.6.1.-, 3.6.1.19, 3.6.1.8), encoded by VEJY3_13225 or VEJY3_13480. KEGG R00720.
- IMP(2-) + H2O ⇌ 5-formamido-1-(5-phospho-D-ribosyl)imidazole-4-carboxamide(2-) in the intracellular. IMP 1,2-hydrolase (decyclizing) (EC 2.1.2.3, 3.5.4.10), encoded by VEJY3_14705 or MetaCyc_GJV8_3030_MONOMER. KEGG R01127.
- 10-formyltetrahydrofolate(2-) + 5-amino-1-(5-phospho-D-ribosyl)imidazole-4-carboxamide(2-) ⇌ 5-formamido-1-(5-phospho-D-ribosyl)imidazole-4-carboxamide(2-) + (6S)-5,6,7,8-tetrahydrofolate in the intracellular. 10-Formyltetrahydrofolate:5'-phosphoribosyl-5-amino-4-imidazolecarboxamide formyltransferase (EC 2.1.2.3), encoded by VEJY3_14705 or VEJY3_06255 or VEJY3_11915 or VEJY3_20096 or MetaCyc_GJV8_3030_MONOMER. KEGG R04560.
- ATP + 5-amino-1-(5-phospho-D-ribosyl)imidazole-4-carboxamide(2-) + formate ⇌ 5-formamido-1-(5-phospho-D-ribosyl)imidazole-4-carboxamide(2-) + ADP + phosphate in the intracellular. 5-formaminoimidazole-4-carboxamide-1-beta-D-ribofuranosyl 5'-monophosphate synthetase (EC 6.3.4.-), encoded by VEJY3_14705. KEGG R06975.
- H(+) + N(2)-formyl-N(1)-(5-phospho-D-ribosyl)glycinamide(2-) + (6S)-5,6,7,8-tetrahydrofolate ⇌ 10-formyltetrahydrofolate(2-) + N(1)-(5-phospho-D-ribosyl)glycinamide(1-) in the intracellular. 10-Formyltetrahydrofolate:5'-phosphoribosylglycinamide formyltransferase (EC 2.1.2.2), encoded by VEJY3_06255 or VEJY3_11915 or VEJY3_14705 or VEJY3_20096 or MetaCyc_GJV8_2421_MONOMER. KEGG R04325.
- H(+) + N(1)-(5-phospho-D-ribosyl)glycinamide(1-) + ADP + phosphate ⇌ glycine + ATP + 5-phosphonato-D-ribosylaminium(1-) in the intracellular. 5-Phospho-D-ribosylamine:glycine ligase (ADP-forming) (EC 6.3.4.13), encoded by VEJY3_14710 or MetaCyc_GJV8_3031_MONOMER. KEGG R04144.
- hypoxanthine + D-ribose 5-phosphate ⇌ IMP(2-) + H2O in the intracellular. 5'-Inosinate phosphoribohydrolase (EC 3.2.2.12), encoded by VEJY3_12985. KEGG R01128.
- 9H-xanthine + 5-phosphoribosyl diphosphate ⇌ diphosphate(3-) + 5'-xanthylate(2-) in the intracellular. XMP:pyrophosphate phosphoribosyltransferase (EC 2.4.2.22, 2.4.2.8), encoded by VEJY3_12985 or VEJY3_03095 or MetaCyc_GJV8_638_MONOMER. KEGG R02142.
- guanine + 5-phosphoribosyl diphosphate ⇌ diphosphate(3-) + GMP(3-) in the intracellular. GMP:diphosphate 5-phospho-alpha-D-ribosyltransferase (EC 2.4.2.22, 2.4.2.7, 2.4.2.8), encoded by VEJY3_12985 or VEJY3_03095 or VEJY3_11225 or MetaCyc_GJV8_638_MONOMER or MetaCyc_GJV8_2637_MONOMER. KEGG R01229.
- guanosine + phosphate ⇌ GMP(3-) + H2O in the intracellular. Guanosine 5'-monophosphate phosphohydrolase (EC 3.1.3.1, 3.1.3.2, 3.1.3.25, 3.1.3.31, 3.1.3.5, 3.1.3.6, 3.6.1.11), encoded by VEJY3_03440 or VEJY3_04250 or VEJY3_05835 or VEJY3_13190 or VEJY3_20006 or VEJY3_20526 or MetaCyc_GJV8_4070_MONOMER or MetaCyc_GJV8_725_MONOMER or MetaCyc_GJV8_891_MONOMER or MetaCyc_GJV8_1211_MONOMER. KEGG R01227.
- H(+) + GMP(3-) + ADP ⇌ ATP + guanosine in the intracellular. ATP:guanosine 5'-phosphotransferase (EC 2.7.1.73), encoded by VEJY3_05530 or VEJY3_20091 or MetaCyc_GJV8_4087_MONOMER or MetaCyc_GJV8_1150_MONOMER. KEGG R01228.
- guanine + alpha-D-ribose 1-phosphate(2-) ⇌ guanosine + phosphate in the intracellular. guanosine:phosphate alpha-D-ribosyltransferase (EC 2.4.2.1, 2.4.2.15), encoded by VEJY3_12585 or VEJY3_23376. KEGG R02147.
- H2O + GTP ⇌ H(+) + diphosphate(3-) + GMP(3-) in the intracellular. GTP diphosphohydrolase (diphosphate-forming) (EC 3.5.4.25, 3.6.1.19, 3.6.1.55, 3.6.1.8, 3.6.1.9), encoded by VEJY3_13225 or VEJY3_13480. KEGG R00426.
- H(+) + ATP + sulfate ⇌ diphosphate(3-) + adenosine 5'-phosphosulfate in the intracellular. ATP:sulfate adenylyltransferase (EC 2.7.7.4), encoded by VEJY3_01455 or VEJY3_01460 or MetaCyc_GJV8_302_MONOMER or MetaCyc_GJV8_303_MONOMER. KEGG R00529.
- H(+) + 3'-phosphoadenosine-5'-phosphosulfate + ADP ⇌ adenosine 5'-phosphosulfate + ATP in the intracellular. ATP:adenylylsulfate 3'-phosphotransferase (EC 2.7.1.25), encoded by VEJY3_01470 or VEJY3_00665 or MetaCyc_GJV8_305_MONOMER. KEGG R00509.
- H(+) + diphosphate(3-) + 5'-xanthylate(2-) ⇌ XTP(3-) + H2O in the intracellular. XTP pyrophosphohydrolase (EC 3.6.1.-, 3.6.1.19), encoded by VEJY3_13480 or MetaCyc_GJV8_2744_MONOMER. KEGG R02720.
- H2O + ATP ⇌ H(+) + diphosphate(3-) + AMP in the intracellular. ATP diphosphohydrolase (diphosphate-forming) (EC 3.6.1.8, 6.5.1.1, 6.5.1.3), encoded by VEJY3_13225. KEGG R00087.
- dITP + H2O ⇌ H(+) + diphosphate(3-) + dIMP in the intracellular. 2'-Deoxyinosine-5'-triphosphate pyrophosphohydrolase (EC 3.6.1.-, 3.6.1.19), encoded by VEJY3_13480 or MetaCyc_GJV8_2744_MONOMER. KEGG R03531.
- diphosphate(3-) + 3',5'-cyclic GMP(1-) ⇌ GTP in the intracellular. GTP diphosphate-lyase (cyclizing; 3',5'-cyclic-GMP-forming) (EC 4.6.1.1, 4.6.1.2), encoded by VEJY3_15070. KEGG R00434.
- 5-phosphoribosyl diphosphate + 5-amino-4-imidazolecarboxyamide ⇌ diphosphate(3-) + 5-amino-1-(5-phospho-D-ribosyl)imidazole-4-carboxamide(2-) in the intracellular. 1-(5'-Phosphoribosyl)-5-amino-4-imidazolecarboxamide:pyrophosphate phosphoribosyltransferase (EC 2.4.2.7), encoded by VEJY3_11225. KEGG R04378.
- (2S)-2-[5-amino-1-(5-O-phosphonato-beta-D-ribosyl)imidazole-4-carboxamido]succinate ⇌ 5-amino-1-(5-phospho-D-ribosyl)imidazole-4-carboxamide(2-) + fumarate(2-) in the intracellular. 1-(5'-Phosphoribosyl)-5-amino-4-(N-succinocarboxamide)-imidazole AMP-lyase (EC 4.3.2.2), encoded by VEJY3_05510 or MetaCyc_GJV8_1146_MONOMER. KEGG R04559.
- H2O + 5'-xanthylate(2-) ⇌ xanthosine + phosphate in the intracellular. Xanthosine 5'-phosphate phosphohydrolase (EC 3.1.3.5), encoded by VEJY3_03440 or VEJY3_04250 or VEJY3_05835 or VEJY3_13190 or VEJY3_20006 or VEJY3_20526 or MetaCyc_GJV8_4070_MONOMER or MetaCyc_GJV8_725_MONOMER or MetaCyc_GJV8_891_MONOMER or MetaCyc_GJV8_1211_MONOMER. KEGG R02719.
- 9H-xanthine + alpha-D-ribose 1-phosphate(2-) ⇌ xanthosine + phosphate in the intracellular. Xanthosine:orthophosphate ribosyltransferase (EC 2.4.2.-, 2.4.2.1), encoded by VEJY3_12585 or VEJY3_23376 or MetaCyc_GJV8_4737_MONOMER or MetaCyc_GJV8_2555_MONOMER. KEGG R02297.
- H2O + hypoxanthine + NAD(+) ⇌ H(+) + NADH(2-) + 9H-xanthine in the intracellular. hypoxanthine:NAD+ oxidoreductase (EC 1.1.1.204, 1.17.1.4), encoded by VEJY3_17081 or VEJY3_17086 or MetaCyc_GJV8_3483_MONOMER. KEGG R01768.
- H(+) + NADH(2-) + 7,9-dihydro-1H-purine-2,6,8(3H)-trione ⇌ 9H-xanthine + H2O + NAD(+) in the intracellular. xanthine:NAD+ oxidoreductase (EC 1.1.1.204, 1.17.1.4), encoded by VEJY3_17081 or VEJY3_17086. KEGG R02103.
- H(+) + H2O + guanine ⇌ NH4(+) + 9H-xanthine in the intracellular. Guanine aminohydrolase (EC 3.5.4.3), encoded by VEJY3_18256 or MetaCyc_GJV8_3716_MONOMER. KEGG R01676.
- 2 H(+) + urea + H2O ⇌ CO(2) + 2 NH4(+) in the intracellular. Urea amidohydrolase (EC 3.5.1.5), encoded by VEJY3_06870 or VEJY3_06875 or VEJY3_06880 or MetaCyc_GJV8_1416_MONOMER or MetaCyc_GJV8_1417_MONOMER or MetaCyc_GJV8_1418_MONOMER. KEGG R00131.
- H(+) + 5-hydroxy-2-oxo-4-ureido-2,5-dihydro-1H-imidazole-5-carboxylate ⇌ CO(2) + Allantoin in the intracellular. 2-oxo-4-hydroxy-4-carboxy-5-ureidoimidazoline decarboxylase (EC 4.1.1.-, 4.1.1.n1), encoded by VEJY3_17071 or MetaCyc_GJV8_3480_MONOMER. KEGG R06604, R06605.
- Allantoin ⇌ Allantoin in the intracellular. (S)(+)-Allantoin racemase (EC 5.1.99.3), encoded by VEJY3_06730. KEGG R03925.
- H2O + Allantoin ⇌ H(+) + allantoate in the intracellular. Allantoin amidohydrolase (EC 3.5.2.5), no gene assigned. KEGG R02424, R02425.
- 2 H(+) + carbamoyl phosphate(2-) + ADP ⇌ CO(2) + NH4(+) + ATP in the intracellular. ATP:carbamate phosphotransferase (EC 2.7.2.2), no gene assigned. KEGG R00150.
- H2O + hypoxanthine + dioxygen ⇌ 9H-xanthine + hydrogen peroxide in the intracellular. Hypoxanthine:oxygen oxidoreductase (EC 1.17.1.4, 1.17.3.2, 1.2.3.11), encoded by VEJY3_17081 or VEJY3_17086. KEGG R01769.
- hydrogen peroxide + 7,9-dihydro-1H-purine-2,6,8(3H)-trione ⇌ 9H-xanthine + H2O + dioxygen in the intracellular. Xanthine:oxygen oxidoreductase (EC 1.17.3.2), encoded by VEJY3_17081 or VEJY3_17086. KEGG R02107.
- H(+) + oxalurate + NADPH ⇌ (-)-ureidoglycolate + NADP(+) in the intracellular. (S)-Ureidoglycolate:NADP+ oxidoreductase (EC 1.1.1.154), encoded by MetaCyc_GJV8_1916_MONOMER. KEGG R02936.
- H(+) + GTP + ADP ⇌ ATP + GDP(2-) in the intracellular. ATP:GDP phosphotransferase (EC 2.7.4.6, 2.7.4.8), encoded by VEJY3_02765 or VEJY3_01730 or VEJY3_10600 or MetaCyc_GJV8_572_MONOMER. KEGG R00330.
- H(+) + H2O + GTP ⇌ H(+) + GDP(2-) + phosphate in the intracellular. GTP phosphohydrolase (EC 3.6.1.15, 3.6.1.3, 3.6.1.5, 3.6.5.-, 3.6.5.1, 3.6.5.2, 3.6.5.3, 3.6.5.4, 3.6.5.5, 3.6.5.6, 3.6.5.n1), encoded by MetaCyc_GJV8_3891_MONOMER or MetaCyc_GJV8_4741_MONOMER or MetaCyc_GJV8_4810_MONOMER or MetaCyc_GJV8_334_MONOMER or MetaCyc_GJV8_2943_MONOMER or MetaCyc_GJV8_2962_MONOMER or MetaCyc_GJV8_4174_MONOMER. KEGG R00335.
- hypoxanthine + alpha-D-ribose 1-phosphate(2-) ⇌ inosine + phosphate in the intracellular. inosine:phosphate alpha-D-ribosyltransferase (EC 2.4.2.1, 2.4.2.15, 2.4.2.44), encoded by VEJY3_12585 or VEJY3_23376 or MetaCyc_GJV8_4737_MONOMER or MetaCyc_GJV8_2555_MONOMER. KEGG R01863.
- H(+) + AMP + 5-phosphoribosyl diphosphate ⇌ ATP + D-ribose 5-phosphate in the intracellular. ATP:D-ribose-5-phosphate diphosphotransferase (EC 2.7.6.1), encoded by VEJY3_03395 or MetaCyc_GJV8_716_MONOMER. KEGG R01049.
- alpha-D-ribose 1-phosphate(2-) ⇌ D-ribose 5-phosphate in the intracellular. D-Ribose 1,5-phosphomutase (EC 5.4.2.2, 5.4.2.7), encoded by VEJY3_12590 or VEJY3_03815 or MetaCyc_GJV8_2556_MONOMER. KEGG R01057.
- H2O + ADP-D-ribose ⇌ 2 H(+) + AMP + D-ribose 5-phosphate in the intracellular. ADP-ribose ribophosphohydrolase (EC 3.6.1.-, 3.6.1.13, 3.6.1.21, 3.6.1.53), encoded by VEJY3_01925 or VEJY3_19476 or VEJY3_00670. KEGG R01054.
- H(+) + (2S)-2-[5-amino-1-(5-O-phosphonato-beta-D-ribosyl)imidazole-4-carboxamido]succinate + ADP + phosphate ⇌ ATP + L-aspartate(1-) + 5-amino-1-(5-phosphonato-D-ribosyl)imidazole-4-carboxylate in the intracellular. 1-(5-Phosphoribosyl)-5-amino-4-carboxyimidazole:L-aspartate ligase (ADP-forming) (EC 6.3.2.6), encoded by VEJY3_06090 or MetaCyc_GJV8_1262_MONOMER. KEGG R04591.
- 5-amino-1-(5-phosphonato-D-ribosyl)imidazole-4-carboxylate ⇌ 5-carboxylatoamino-1-(5-O-phosphonato-D-ribosyl)imidazole(3-) in the intracellular. 5-carboxyamino-1-(5-phospho-D-ribosyl)imidazole carboxymutase (EC 5.4.99.18), encoded by VEJY3_15290. KEGG R07405.
- ATP + ADP ⇌ ATP + ADP in the intracellular. ATP:ADP phosphatransferase (EC 2.4.2.12, 2.7.4.6, 3.6.4.10), encoded by VEJY3_02765 or VEJY3_01730 or VEJY3_10600. KEGG R00124.
- AMP + ATP ⇌ 2 ADP in the intracellular. ATP:AMP phosphotransferase (EC 2.7.4.3), encoded by VEJY3_03735 or MetaCyc_GJV8_786_MONOMER. KEGG R00127.
- H(+) + ATP + IDP ⇌ ITP(3-) + ADP in the intracellular. ATP:IDP phosphotransferase (EC 2.7.4.6), encoded by VEJY3_02765. KEGG R00722.
- H(+) + 5-hydroxy-2-oxo-4-ureido-2,5-dihydro-1H-imidazole-5-carboxylate ⇌ 5-hydroxyisouric acid + H2O in the intracellular. 5-hydroxyisourate amidohydrolase (EC 3.5.2.17), encoded by VEJY3_17066 or MetaCyc_GJV8_3479_MONOMER. KEGG R06601.
- 2 H(+) + guanosine 3',5'-bis(diphosphate) + phosphate ⇌ H(+) + guanosine 3'-diphosphate 5'-triphosphate + H2O in the intracellular. guanosine 3'-diphosphate 5'-triphosphate 5'-phosphohydrolase (EC 3.6.1.11, 3.6.1.40), encoded by VEJY3_02615 or VEJY3_15135 or MetaCyc_GJV8_3129_MONOMER. KEGG R03409.
- H(+) + AMP + guanosine 3'-diphosphate 5'-triphosphate ⇌ ATP + GTP in the intracellular. ATP:GTP 3'-diphosphotransferase (EC 2.7.6.5), encoded by VEJY3_13230 or MetaCyc_GJV8_160_MONOMER or MetaCyc_GJV8_2694_MONOMER. KEGG R00429.
- 2 H(+) + 2 ADP ⇌ P(1),P(4)-bis(5'-adenosyl) tetraphosphate(4-) + H2O in the intracellular. P1,P4-bis(5'-adenosyl)-tetraphosphate nucleotidebisphosphohydrolase (EC 3.6.1.41), encoded by VEJY3_01635 or MetaCyc_GJV8_338_MONOMER. KEGG R00125.
- H2O + 2',3'-cyclic GMP ⇌ H(+) + 3'-GMP in the intracellular. 2',3'-Cyclic GMP 3'-nucleotidohydrolase (EC 3.1.4.16), encoded by VEJY3_01445. KEGG R05135.
- H2O + 2',3'-cyclic AMP ⇌ H(+) + 3'-AMP in the intracellular. 2',3'-Cyclic AMP 3'-nucleotidohydrolase (EC 3.1.4.16), encoded by VEJY3_01445. KEGG R03537.
- H2O + ATP ⇌ H(+) + ADP + phosphate in the intracellular. ATP phosphohydrolase (EC 3.6.3.6), encoded by VEJY3_13225 or MetaCyc_GJV8_3865_MONOMER or MetaCyc_GJV8_93_MONOMER or MetaCyc_GJV8_406_MONOMER or MetaCyc_GJV8_3066_MONOMER. KEGG R00086.
- dIDP + ATP ⇌ dITP + ADP in the intracellular. ATP:dIDP phosphotransferase (EC 2.7.4.6), encoded by VEJY3_02765. KEGG R03530.
- H(+) + AMP + ADP ⇌ adenosine + ATP in the intracellular. ATP:adenosine 5'-phosphotransferase (EC 2.7.1.20, 2.7.1.74), encoded by VEJY3_03440 or VEJY3_04250 or VEJY3_05835 or VEJY3_13190 or VEJY3_20006 or VEJY3_20526. KEGG R00185.
- adenosine + phosphate ⇌ AMP + H2O in the intracellular. Adenosine 5'-monophosphate phosphohydrolase (EC 3.1.3.1, 3.1.3.2, 3.1.3.31, 3.1.3.5, 3.1.3.6, 3.6.1.11, 3.6.1.5, 3.6.1.9), encoded by VEJY3_03440 or VEJY3_04250 or VEJY3_05835 or VEJY3_13190 or VEJY3_20006 or VEJY3_20526 or MetaCyc_GJV8_4070_MONOMER or MetaCyc_GJV8_725_MONOMER or MetaCyc_GJV8_891_MONOMER or MetaCyc_GJV8_1211_MONOMER. KEGG R00183.
- adenosine + phosphate ⇌ adenine + alpha-D-ribose 1-phosphate(2-) in the intracellular. Adenosine:phosphate alpha-D-ribosyltransferase (EC 2.4.2.1, 2.4.2.28), encoded by VEJY3_12585 or VEJY3_23376 or MetaCyc_GJV8_4737_MONOMER or MetaCyc_GJV8_2555_MONOMER. KEGG R01561.
- H2O + adenosine ⇌ adenine + beta-D-ribose in the intracellular. Adenosine ribohydrolase (EC 3.2.2.1, 3.2.2.7, 3.2.2.8), encoded by VEJY3_12585 or VEJY3_23376. KEGG R01245.
- oxalurate + phosphate ⇌ carbamoyl phosphate(2-) + oxamate in the intracellular. Carbamoyl-phosphate:oxamate carbamoyltransferase (EC 2.1.3.5), no gene assigned. KEGG R02937.